Organism: Quercus lobata
Source: MapMan bin assignment (PLAZA 5.0)

Genes assigned to this bin (1):
- LOC115971860 (small RNA degrading nuclease 3-like)

MapMan bin: RNA processing > mRNA silencing > miRNA pathway > miRNA nuclease (SDN1)
Identifier: 16.9.2.6
Parent bin: RNA processing > mRNA silencing > miRNA pathway
